Glycosylphosphatidylinositol-anchor biosynthesis in Amycolatopsis albispora

Class: Glycolipid biosynthesis. Proteins placed by automatic annotation (unreviewed entries).

Other members. Genes: A4R43_27340 (A0A344LLB3)
